# Carbon fixation pathways in prokaryotes - Natrinema sp. J7-2
KEGG pathway nat00720
Organism: Natrinema sp. J7-2 (Prokaryotes > Archaea > Methanobacteriota > Natrinema)
Derived from the reference map by orthology, which does not show that the pathway is active here.
Only part of this genome's gene assignments is listed here.
Class: Metabolism > Energy metabolism

Reductive citrate cycle (Arnon-Buchanan cycle) (module M00173, partly present):
1. Acetyl-CoA => Pyruvate. 2 Reduced ferredoxin + Acetyl-CoA + CO2 + 2 H+ <=> 2 Oxidized ferredoxin + Pyruvate + CoA (R01196, EC 1.2.7.1, 1.2.7.11). Catalysed by pyruvate ferredoxin oxidoreductase alpha subunit: NJ7G_3606; pyruvate ferredoxin oxidoreductase beta subunit: NJ7G_3607; 2-oxoglutarate/2-oxoacid ferredoxin oxidoreductase subunit alpha: NJ7G_1208; 2-oxoglutarate/2-oxoacid ferredoxin oxidoreductase subunit beta: NJ7G_1209.
2. Pyruvate => Phosphoenolpyruvate. ATP + Pyruvate + H2O <=> AMP + Phosphoenolpyruvate + Orthophosphate (R00199, EC 2.7.9.2). Catalysed by pyruvate, water dikinase: NJ7G_3779.
3. Phosphoenolpyruvate => Oxaloacetate. Orthophosphate + Oxaloacetate <=> H2O + Phosphoenolpyruvate + CO2 (R00345, EC 4.1.1.31). Catalysed by phosphoenolpyruvate carboxylase: NJ7G_1274.
4. Oxaloacetate => (S)-Malate. (S)-Malate + NAD+ <=> Oxaloacetate + NADH + H+ (R00342, EC 1.1.1.37). Catalysed by malate dehydrogenase: NJ7G_0417.
5. (S)-Malate <=> Fumarate. (S)-Malate <=> Fumarate + H2O (R01082, EC 4.2.1.2). Catalysed by fumarate hydratase, class II: NJ7G_2994.
6. Fumarate <=> Succinate. Quinone + Succinate <=> Hydroquinone + Fumarate (R02164, EC 1.3.5.1). Catalysed by succinate dehydrogenase flavoprotein subunit: NJ7G_3493, NJ7G_3507; succinate dehydrogenase iron-sulfur subunit: NJ7G_3506; succinate dehydrogenase cytochrome b subunit: NJ7G_3504; succinate dehydrogenase membrane anchor subunit: NJ7G_3505.
7. Succinate => Succinyl-CoA. ATP + Succinate + CoA <=> ADP + Orthophosphate + Succinyl-CoA (R00405, EC 6.2.1.5). Catalysed by succinyl-CoA synthetase alpha subunit: NJ7G_0822; succinyl-CoA synthetase beta subunit: NJ7G_0823.
8. Succinyl-CoA => 2-Oxoglutarate. 2 Reduced ferredoxin + Succinyl-CoA + CO2 + 2 H+ <=> 2 Oxidized ferredoxin + 2-Oxoglutarate + CoA (R01197, EC 1.2.7.11, 1.2.7.3). Catalysed by 2-oxoglutarate/2-oxoacid ferredoxin oxidoreductase subunit alpha: NJ7G_1208; 2-oxoglutarate/2-oxoacid ferredoxin oxidoreductase subunit beta: NJ7G_1209.
9. 2-Oxoglutarate => Isocitrate. Isocitrate + NADP+ <=> 2-Oxoglutarate + CO2 + NADPH + H+ (R00267, EC 1.1.1.42). Catalysed by isocitrate dehydrogenase: NJ7G_4208.
10. Isocitrate => cis-Aconitate. Isocitrate <=> cis-Aconitate + H2O (R01900, EC 4.2.1.3). Catalysed by aconitate hydratase: NJ7G_2552.
11. cis-Aconitate => Citrate. Citrate <=> cis-Aconitate + H2O (R01325, EC 4.2.1.3). Catalysed by aconitate hydratase: NJ7G_2552.
12. Citrate => (3S)-Citryl-CoA. Reaction R01322.
13. (3S)-Citryl-CoA => Oxaloacetate + Acetyl-CoA. Reaction R00354.

Dicarboxylate-hydroxybutyrate cycle (module M00374, partly present):
1. Acetyl-CoA => Pyruvate. Reaction R01196 (NJ7G_3606, NJ7G_3607, NJ7G_1208, NJ7G_1209), as in step 1 of module M00173.
2. Pyruvate => Phosphoenolpyruvate. Reaction R00199 (NJ7G_3779), as in step 2 of module M00173.
3. Phosphoenolpyruvate => Oxaloacetate. Reaction R00345 (NJ7G_1274), as in step 3 of module M00173.
4. Oxaloacetate => (S)-Malate. Reaction R00342 (NJ7G_0417), as in step 4 of module M00173.
5. (S)-Malate <=> Fumarate. Reaction R01082 (NJ7G_2994), as in step 5 of module M00173.
6. Fumarate <=> Succinate. Reaction R02164 (NJ7G_3493, NJ7G_3507, NJ7G_3506, NJ7G_3504, NJ7G_3505), as in step 6 of module M00173.
7. Succinate => Succinyl-CoA. Reaction R00405 (NJ7G_0822, NJ7G_0823), as in step 7 of module M00173.
8. Succinyl-CoA => Succinate semialdehyde. Reaction R09280.
9. Succinate semialdehyde => 4-Hydroxybutanoic acid. Reaction R09281.
10. 4-Hydroxybutanoic acid => 4-Hydroxybutyryl-CoA. Reaction R09279.
11. 4-Hydroxybutyryl-CoA => Crotonoyl-CoA. Reaction R10782.
12. Crotonoyl-CoA => (S)-3-Hydroxybutanoyl-CoA. (S)-3-Hydroxybutanoyl-CoA <=> Crotonoyl-CoA + H2O (R03026, EC 4.2.1.17). Catalysed by enoyl-CoA hydratase / 3-hydroxyacyl-CoA dehydrogenase: NJ7G_2020, NJ7G_3489.
13. (S)-3-Hydroxybutanoyl-CoA => Acetoacetyl-CoA. (S)-3-Hydroxybutanoyl-CoA + NAD+ <=> Acetoacetyl-CoA + NADH + H+ (R01975, EC 1.1.1.35). Catalysed by enoyl-CoA hydratase / 3-hydroxyacyl-CoA dehydrogenase: NJ7G_2020, NJ7G_3489.
14. Acetoacetyl-CoA => Acetyl-CoA. 2 Acetyl-CoA <=> CoA + Acetoacetyl-CoA (R00238, EC 2.3.1.9). Catalysed by acetyl-CoA C-acetyltransferase: NJ7G_0784, NJ7G_2315, NJ7G_3393, NJ7G_3395, NJ7G_3667.

Further reactions:
(S)-Methylmalonyl-CoA => (R)-Methylmalonyl-CoA. (R)-Methylmalonyl-CoA <=> (S)-Methylmalonyl-CoA (R02765, EC 5.1.99.1). Catalysed by methylmalonyl-CoA/ethylmalonyl-CoA epimerase: NJ7G_1205.
(R)-Methylmalonyl-CoA <=> Succinyl-CoA (R00833, EC 5.4.99.2). Catalysed by methylmalonyl-CoA mutase, N-terminal domain: NJ7G_1202, NJ7G_1906; methylmalonyl-CoA mutase, C-terminal domain: NJ7G_3672.
L-erythro-3-Methylmalyl-CoA => 2-Methylfumaryl-CoA. L-erythro-3-Methylmalyl-CoA <=> 2-Methylfumaryl-CoA + H2O (R05076, EC 4.2.1.148). Catalysed by 2-methylfumaryl-CoA hydratase: NJ7G_3290.
10-Formyltetrahydrofolate => 5,10-Methenyltetrahydrofolate. 5,10-Methenyltetrahydrofolate + H2O <=> 10-Formyltetrahydrofolate + H+ (R01655, EC 3.5.4.9). Catalysed by methylenetetrahydrofolate dehydrogenase (NADP+) / methenyltetrahydrofolate cyclohydrolase: NJ7G_3410.
5,10-Methenyltetrahydrofolate => 5,10-Methylenetetrahydrofolate. 5,10-Methylenetetrahydrofolate + NADP+ <=> 5,10-Methenyltetrahydrofolate + NADPH (R01220, EC 1.5.1.5). Catalysed by methylenetetrahydrofolate dehydrogenase (NADP+) / methenyltetrahydrofolate cyclohydrolase: NJ7G_3410.
Acetate => Acetyl-CoA. ATP + Acetate + CoA <=> AMP + Diphosphate + Acetyl-CoA (R00235, EC 6.2.1.1). Catalysed by acetyl-CoA synthetase: NJ7G_1887, NJ7G_1893, NJ7G_1904, NJ7G_2839, NJ7G_3547, NJ7G_3549, NJ7G_3794.
